# Peptidoglycan biosynthesis - Pelobacter propionicus
KEGG pathway ppd00550
Organism: Pelobacter propionicus (Prokaryotes > Bacteria > Thermodesulfobacteriota > Pelobacter)
The steps and any description are KEGG's general ones. This genome's genes are matched to them by orthology.
Class: Metabolism > Glycan biosynthesis and metabolism

[Reactions]
UDP-N-acetyl-alpha-D-glucosamine => UDP-N-acetyl-3-(1-carboxyvinyl)-D-glucosamine. Phosphoenolpyruvate + UDP-N-acetyl-alpha-D-glucosamine <=> UDP-N-acetyl-3-(1-carboxyvinyl)-D-glucosamine + Orthophosphate (R00660, EC 2.5.1.7). Catalysed by UDP-N-acetylglucosamine 1-carboxyvinyltransferase: Ppro_3044.
UDP-N-acetyl-3-(1-carboxyvinyl)-D-glucosamine => UDP-N-acetylmuramate. UDP-N-acetylmuramate + NAD+ <=> UDP-N-acetyl-3-(1-carboxyvinyl)-D-glucosamine + NADH + H+ (R03191, EC 1.3.1.98). Catalysed by UDP-N-acetylmuramate dehydrogenase: Ppro_3287.
UDP-N-acetylmuramate => UDP-N-acetylmuramoyl-L-alanine. ATP + UDP-N-acetylmuramate + L-Alanine <=> ADP + Orthophosphate + UDP-N-acetylmuramoyl-L-alanine (R03193, EC 6.3.2.8). Catalysed by UDP-N-acetylmuramate--alanine ligase: Ppro_3288.
UDP-N-acetylmuramoyl-L-alanine => UDP-N-acetylmuramoyl-L-alanyl-D-glutamate. ATP + UDP-N-acetylmuramoyl-L-alanine + D-Glutamate <=> ADP + Orthophosphate + UDP-N-acetylmuramoyl-L-alanyl-D-glutamate (R02783, EC 6.3.2.9). Catalysed by UDP-N-acetylmuramoylalanine--D-glutamate ligase: Ppro_3291.
UDP-N-acetylmuramoyl-L-alanyl-gamma-D-glutamyl-L-lysine + D-Alanyl-D-alanine => UDPMurNAc(oyl-L-Ala-D-gamma-Glu-L-Lys-D-Ala-D-Ala). ATP + UDP-N-acetylmuramoyl-L-alanyl-gamma-D-glutamyl-L-lysine + D-Alanyl-D-alanine <=> ADP + Orthophosphate + UDPMurNAc(oyl-L-Ala-D-gamma-Glu-L-Lys-D-Ala-D-Ala) (R04573, EC 6.3.2.10). Catalysed by UDP-N-acetylmuramoyl-tripeptide--D-alanyl-D-alanine ligase: Ppro_3293, Ppro_2742.
UDPMurNAc(oyl-L-Ala-D-gamma-Glu-L-Lys-D-Ala-D-Ala) + di-trans,poly-cis-Undecaprenyl phosphate => MurAc(oyl-L-Ala-D-gamma-Glu-L-Lys-D-Ala-D-Ala)-diphospho-undecaprenol. UDPMurNAc(oyl-L-Ala-D-gamma-Glu-L-Lys-D-Ala-D-Ala) + di-trans,poly-cis-Undecaprenyl phosphate <=> UMP + MurAc(oyl-L-Ala-D-gamma-Glu-L-Lys-D-Ala-D-Ala)-diphospho-undecaprenol (R05629, EC 2.7.8.13). Catalysed by phospho-N-acetylmuramoyl-pentapeptide-transferase: Ppro_3292.
MurAc(oyl-L-Ala-D-gamma-Glu-L-Lys-D-Ala-D-Ala)-diphospho-undecaprenol => Undecaprenyl-diphospho-N-acetylmuramoyl-(N-acetylglucosamine)-L-alanyl-gamma-D-glutamyl-L-lysyl-D-alanyl-D-alanine. MurAc(oyl-L-Ala-D-gamma-Glu-L-Lys-D-Ala-D-Ala)-diphospho-undecaprenol + UDP-N-acetyl-alpha-D-glucosamine <=> Undecaprenyl-diphospho-N-acetylmuramoyl-(N-acetylglucosamine)-L-alanyl-gamma-D-glutamyl-L-lysyl-D-alanyl-D-alanine + UDP (R05662, EC 2.4.1.227). Catalysed by UDP-N-acetylglucosamine--N-acetylmuramyl-(pentapeptide) pyrophosphoryl-undecaprenol N-acetylglucosamine transferase: Ppro_3289.
UDP-N-acetylmuramoyl-L-alanyl-D-glutamate => UDP-N-acetylmuramoyl-L-alanyl-gamma-D-glutamyl-meso-2,6-diaminopimelate. ATP + UDP-N-acetylmuramoyl-L-alanyl-D-glutamate + meso-2,6-Diaminoheptanedioate <=> ADP + Orthophosphate + UDP-N-acetylmuramoyl-L-alanyl-gamma-D-glutamyl-meso-2,6-diaminopimelate (R02788, EC 6.3.2.13). Catalysed by UDP-N-acetylmuramoyl-L-alanyl-D-glutamate--2,6-diaminopimelate ligase: Ppro_3294.
UDP-N-acetylmuramoyl-L-alanyl-gamma-D-glutamyl-meso-2,6-diaminopimelate + D-Alanyl-D-alanine => UDP-N-acetylmuramoyl-L-alanyl-D-glutamyl-6-carboxy-L-lysyl-D-alanyl-D-alanine. ATP + UDP-N-acetylmuramoyl-L-alanyl-gamma-D-glutamyl-meso-2,6-diaminopimelate + D-Alanyl-D-alanine <=> ADP + Orthophosphate + UDP-N-acetylmuramoyl-L-alanyl-D-glutamyl-6-carboxy-L-lysyl-D-alanyl-D-alanine (R04617, EC 6.3.2.10). Catalysed by UDP-N-acetylmuramoyl-tripeptide--D-alanyl-D-alanine ligase: Ppro_3293, Ppro_2742.
UDP-N-acetylmuramoyl-L-alanyl-D-glutamyl-6-carboxy-L-lysyl-D-alanyl-D-alanine + di-trans,poly-cis-Undecaprenyl phosphate => Undecaprenyl-diphospho-N-acetylmuramoyl-L-alanyl-D-glutamyl-meso-2,6-diaminopimeloyl-D-alanyl-D-alanine. UDP-N-acetylmuramoyl-L-alanyl-D-glutamyl-6-carboxy-L-lysyl-D-alanyl-D-alanine + di-trans,poly-cis-Undecaprenyl phosphate <=> UMP + Undecaprenyl-diphospho-N-acetylmuramoyl-L-alanyl-D-glutamyl-meso-2,6-diaminopimeloyl-D-alanyl-D-alanine (R05630, EC 2.7.8.13). Catalysed by phospho-N-acetylmuramoyl-pentapeptide-transferase: Ppro_3292.
Undecaprenyl-diphospho-N-acetylmuramoyl-L-alanyl-D-glutamyl-meso-2,6-diaminopimeloyl-D-alanyl-D-alanine => Undecaprenyl-diphospho-N-acetylmuramoyl-(N-acetylglucosamine)-L-alanyl-D-glutamyl-meso-2,6-diaminopimeloyl-D-alanyl-D-alanine. Undecaprenyl-diphospho-N-acetylmuramoyl-L-alanyl-D-glutamyl-meso-2,6-diaminopimeloyl-D-alanyl-D-alanine + UDP-N-acetyl-alpha-D-glucosamine <=> Undecaprenyl-diphospho-N-acetylmuramoyl-(N-acetylglucosamine)-L-alanyl-D-glutamyl-meso-2,6-diaminopimeloyl-D-alanyl-D-alanine + UDP (R05032, EC 2.4.1.227). Catalysed by UDP-N-acetylglucosamine--N-acetylmuramyl-(pentapeptide) pyrophosphoryl-undecaprenol N-acetylglucosamine transferase: Ppro_3289.
UDP-N-acetyl-3-(1-carboxyvinyl)-D-glucosamine => UDP-N-acetylmuramate. UDP-N-acetylmuramate + NADP+ <=> UDP-N-acetyl-3-(1-carboxyvinyl)-D-glucosamine + NADPH + H+ (R03192, EC 1.3.1.98). Catalysed by UDP-N-acetylmuramate dehydrogenase: Ppro_3287.
D-Alanine <=> D-Alanyl-D-alanine. ATP + 2 D-Alanine <=> ADP + Orthophosphate + D-Alanyl-D-alanine (R01150, EC 6.3.2.4). Catalysed by D-alanine-D-alanine ligase: Ppro_3286.
trans,trans-Farnesyl diphosphate => di-trans,poly-cis-Undecaprenyl diphosphate. trans,trans-Farnesyl diphosphate + 8 Isopentenyl diphosphate <=> di-trans,poly-cis-Undecaprenyl diphosphate + 8 Diphosphate (R06447, EC 2.5.1.31). Catalysed by undecaprenyl diphosphate synthase: Ppro_2048.
di-trans,poly-cis-Undecaprenyl diphosphate => di-trans,poly-cis-Undecaprenyl phosphate. di-trans,poly-cis-Undecaprenyl diphosphate + H2O <=> di-trans,poly-cis-Undecaprenyl phosphate + Orthophosphate (R05627, EC 3.6.1.27). Catalysed by undecaprenyl-diphosphatase: Ppro_3583.

[Other genes on the map]
Ppro_0426: glycosyl transferase, family 51 [K03814; EC 2.4.99.28]
Ppro_3195: penicillin-binding protein, 1A family [K05366; EC 2.4.99.28, 3.4.16.4]
Ppro_0080: penicillin-binding protein, 1A family [K21464; EC 2.4.99.28, 3.4.16.4]
Ppro_2545: peptidoglycan glycosyltransferase [K05515; EC 3.4.16.4]
Ppro_3295: peptidoglycan synthetase FtsI [K03587; EC 3.4.16.4]
Ppro_2896: penicillin-binding protein, transpeptidase [K05364]
